# map04900 - Neodiprion lecontei (redheaded pine sawfly)
KEGG pathway nlo04900
Organism: Neodiprion lecontei (redheaded pine sawfly) (Eukaryotes > Animals > Insects > Hymenoptera)
Genes are placed on KEGG's reference pathway by orthology. The organism may not use every step.

Genes
- 107222152: 3beta-hydroxy-Delta5-steroid dehydrogenase / steroid Delta-isomerase [K00070; EC 1.1.1.145, 5.3.3.1]
- 107223385: sepiapterin reductase-like [K00072; EC 1.1.1.153]
- 107223386: sepiapterin reductase-like [K00072; EC 1.1.1.153]
- 107223398: sepiapterin reductase isoform X1 [K00072; EC 1.1.1.153]
- Dhpr (107222881): dihydropteridine reductase isoform X1 [K00357; EC 1.5.1.34]
- ple (107220784): tyrosine 3-monooxygenase [K00501; EC 1.14.16.2]
- Pi3K92E (107221715): phosphatidylinositol 4,5-bisphosphate 3-kinase catalytic subunit delta isoform [K00922; EC 2.7.1.153]
- 107220657: lipase 3 isoform X2 [K01052; EC 3.1.1.13]
- 107221041: lipase 3 isoform X1 [K01052; EC 3.1.1.13]
- 107221496: lipase 3 isoform X1 [K01052; EC 3.1.1.13]
- 107224549: lipase 3-like [K01052; EC 3.1.1.13]
- 124294960: lipase 3-like [K01052; EC 3.1.1.13]
- 107223046: neuroendocrine convertase 1 isoform X1 [K01359; EC 3.4.21.93]
- Pu (107219075): GTP cyclohydrolase 1 isoform X2 [K01495; EC 3.5.4.16]
- 107222839: aromatic-L-amino-acid decarboxylase [K01593; EC 4.1.1.28, 4.1.1.105]
- Ddc (107224458): aromatic-L-amino-acid decarboxylase [K01593; EC 4.1.1.28, 4.1.1.105]
- purple (107225414): 6-pyruvoyl tetrahydrobiopterin synthase [K01737; EC 4.2.3.12, 4.1.2.50]
- Pi3K21B (107219243): phosphatidylinositol 3-kinase regulatory subunit alpha isoform X1 [K02649]
- 107218216: glycogen synthase kinase-3 beta isoform X1 [K03083; EC 2.7.11.26]
- Hsc70-4 (107217221): heat shock 70 kDa protein cognate 4 [K03283]
- 107218651: major heat shock 70 kDa protein Ab [K03283]
- 107220505: heat shock protein 70 B2 [K03283]
- 107222059: heat shock protein 70 B2-like [K03283]
- 107223301: heat shock 70 kDa protein cognate 4-like [K03283]
- 124293854: heat shock protein 70 B2-like [K03283]
- Hsp90 (107216461): heat shock protein 83 [K04079]
- 107222919: heat shock protein 83 [K04079]
- Dop1R2 (124295029): alpha-1A adrenergic receptor-like [K04136]
- Dop2R (107218112): dopamine D2-like receptor isoform X1 [K04145]
- 107226330: tachykinin-like peptides receptor 86C isoform X2 [K04224]
- 107226816: tachykinin-like peptides receptor 99D [K04224]
- Lgr1 (107226070): lutropin-choriogonadotropic hormone receptor isoform X1 [K04249]
- AkhR (107217087): adipokinetic hormone/corazonin-related peptide receptor variant I isoform X2 [K04280]
- 107224538: adipokinetic hormone/corazonin-related peptide receptor variant I-like [K04280]
- Crzr (107225243): gonadotropin-releasing hormone receptor [K04280]
- 107226611: thyrotropin-releasing hormone receptor-like [K04282]
- Ggamma1 (107224780): guanine nucleotide-binding protein subunit gamma-1 [K04347]
- Dsor1 (107221664): dual specificity mitogen-activated protein kinase kinase dSOR1 [K04368; EC 2.7.12.2]
- rl (107224762): mitogen-activated protein kinase 1 isoform X1 [K04371; EC 2.7.11.24]
- crc (107217792): activating transcription factor of chaperone [K04374]
- hop (107220170): tyrosine-protein kinase hopscotch isoform X1 [K04447; EC 2.7.10.2]
- Jra (107216672): transcription factor AP-1 [K04448]
- Akt (107220065): RAC serine/threonine-protein kinase [K04456; EC 2.7.11.1]
- Med (107227215): mothers against decapentaplegic homolog 4 isoform X3 [K04501]
- Galphao (107217193): guanine nucleotide-binding protein G(o) subunit alpha [K04534]
- Gbeta13F (107223231): guanine nucleotide-binding protein G(I)/G(S)/G(T) subunit beta-1 isoform X1 [K04536]
- Gbeta5 (107222085): guanine nucleotide-binding protein subunit beta-5 [K04539]
- Ggamma30A (107218238): guanine nucleotide-binding protein subunit gamma-e [K04547]
- Dh44-R1 (107223630): diuretic hormone receptor [K04578]
- Galphai (107217626): guanine nucleotide-binding protein G(i) subunit alpha [K04630]
- Galphas (107224495): guanine nucleotide-binding protein G(s) subunit alpha [K04632]
- Galphaq (107227517): G protein alpha q subunit isoform X1 [K04634]
- daw (107221909): inhibin beta A chain [K04667]
- sax (107224737): activin receptor type-1 isoform X1 [K04675; EC 2.7.11.30]
- Ca-alpha1D (107222683): muscle calcium channel subunit alpha-1 isoform X1 [K04851]
- slo (107222996): calcium-activated potassium channel slowpoke isoform X1 [K04936]
- trp (107223060): transient receptor potential protein [K04967]
- Trpgamma (107225531): transient receptor potential-gamma protein isoform X1 [K04967]
- 107220461: short transient receptor potential channel 4-like [K04968]
- Grd (107219316): gamma-aminobutyric acid receptor alpha-like [K05175]
- 107220659: gamma-aminobutyric acid receptor subunit alpha-1 isoform X1 [K05175]
- Rdl (107216469): gamma-aminobutyric acid receptor subunit beta isoform X3 [K05181]
- Lcch3 (107220656): gamma-aminobutyric acid receptor subunit beta-like isoform X1 [K05181]
- GluRIB (107216470): glutamate receptor 1 isoform X1 [K05199]
- Nmdar1 (107224789): glutamate [NMDA] receptor subunit 1 isoform X3 [K05208]
- Nmdar2 (124293695): glutamate receptor ionotropic, NMDA 2B [K05210]
- 107221929: neurophysin 1-like [K05242]
- 107218277: 1-phosphatidylinositol 4,5-bisphosphate phosphodiesterase isoform X1 [K05858; EC 3.1.4.11]
- 107224532: 1-phosphatidylinositol 4,5-bisphosphate phosphodiesterase [K05858; EC 3.1.4.11]
- Plc21C (107225333): 1-phosphatidylinositol 4,5-bisphosphate phosphodiesterase classes I and II isoform X1 [K05858; EC 3.1.4.11]
- CrebB (107220912): cyclic AMP-responsive element-binding protein 1 isoform X1 [K05870]
- HDAC1 (107220303): histone deacetylase HDAC1 [K06067; EC 3.5.1.98]
- Hsl (107225238): hormone-sensitive lipase [K07188; EC 3.1.1.79]
- SREBP (107225432): sterol regulatory element-binding protein 1 [K07197]
- Tor (107221757): serine/threonine-protein kinase mTOR [K07203; EC 2.7.11.1]
- 107218836: tubulin beta chain [K07375]
- 107220492: tubulin beta chain [K07375]
- 107220798: tubulin beta chain [K07375]
- 107226447: tubulin beta-1 chain-like [K07375]
- 107226449: tubulin beta-1 chain [K07375]
- 107226450: tubulin beta chain [K07375]
- 107226452: tubulin beta chain-like [K07375]
- Ac3 (107216989): adenylate cyclase type 3 [K08043; EC 4.6.1.1]
- 107225651: adenylate cyclase type 6 [K08045; EC 4.6.1.1]
- kar (107224784): monocarboxylate transporter 10 isoform X1 [K08187]
- 107222967: GATA-binding factor A-like isoform X1 [K09183]
- 107217386: homeobox protein Nkx-2.4 [K09342]
- Lim3 (107228230): LIM/homeobox protein Lhx4 isoform X4 [K09374]
- 107224045: fork head domain-containing protein FD2-like [K09405]
- CycD (107219547): G1/S-specific cyclin-D2 isoform X1 [K10151]
- Stat92E (107227203): signal transducer and activator of transcription 5B isoform X1 [K11224]
- 107218040: estradiol 17-beta-dehydrogenase 8 [K13370; EC 1.1.1.62, 1.1.1.239]
- Duox (107224630): dual oxidase isoform X2 [K13411; EC 1.6.3.1, 1.11.1.-]
- 107226508: dual oxidase [K13411; EC 1.6.3.1, 1.11.1.-]
- put (107220553): activin receptor type-2A isoform X4 [K13596; EC 2.7.11.30]
- MED14 (107219248): mediator of RNA polymerase II transcription subunit 14 isoform X1 [K15156]
- 107223038: ETS-related transcription factor Elf-5 isoform X1 [K17101]
- 107225507: carboxypeptidase N subunit 2 isoform X1 [K17256]
- Smox (107222476): mothers against decapentaplegic homolog 3 [K23605]
